L-serine biosynthesis in Pyrinomonas methylaliphatogenes

Class: Amino-acid biosynthesis. Proteins placed by automatic annotation (unreviewed entries).

Sub-pathway: L-serine from 3-phospho-D-glycerate
Step 1 of 3: phosphoglycerate dehydrogenase (EC 1.1.1.95); 2-oxoglutarate reductase (EC 1.1.1.399). Genes: PYK22_01102 (A0A0B6WXV8), PYK22_02453 (A0A0B6WYT5)
  (2R)-3-phosphoglycerate + NAD(+) = 3-phosphooxypyruvate + NADH + H(+) [RHEA:12641]
  (R)-2-hydroxyglutarate + NAD(+) = 2-oxoglutarate + NADH + H(+) [RHEA:49612]
Step 2 of 3: phosphoserine transaminase (EC 2.6.1.52). Genes: serC (PYK22_02455, A0A0B6X218)
  O-phospho-L-serine + 2-oxoglutarate = 3-phosphooxypyruvate + L-glutamate [RHEA:14329]
  4-(phosphooxy)-L-threonine + 2-oxoglutarate = (R)-3-hydroxy-2-oxo-4-phosphooxybutanoate + L-glutamate [RHEA:16573]
